Organism: Alternaria burnsii. Proteins placed by automatic annotation (unreviewed entries).

Other members. Genes: GT037_001780 (A0A8H7B9I9)

Pathway: 7,8-dihydroneopterin triphosphate biosynthesis (cofactor biosynthesis) in Alternaria burnsii.
